Organism: Soehngenia longivitae. Proteins placed by automatic annotation (unreviewed entries).

Sub-pathway: sn-glycerol 3-phosphate from glycerol
Step 1 of 1: glycerol kinase (EC 2.7.1.30). Genes: glpK (E4100_03355, A0A4Z0D8E5)
  glycerol + ATP = sn-glycerol 3-phosphate + ADP + H(+) [RHEA:21644]

Pathway: glycerol degradation via glycerol kinase pathway (polyol metabolism) in Soehngenia longivitae.
